Aliivibrio_sp__A2_bc49__testmultiplegenomes_RAST_fbamodel_SEED_model (TheMEMOLab/SalmonMicrobialGenomeAtlas_SMGA): Pyrimidine metabolism
Organism: Aliivibrio sp.
64 reactions and 34 genes.
The model file names no subsystems; reactions are grouped by the subsystem or pathway that their identifiers have in BiGG, VMH, KEGG or MetaCyc, so a group may be only a fragment of its pathway.

- ATP + CMP + H+ ⇌ ADP + CDP in the cytosol_0. ATP:CMP phosphotransferase (EC 2.7.4.14, 2.7.4.25), encoded by Aliivibrio_sp._A2_bc49__testmultiplegenomes.RAST.CDS.502.
- CDP + trdrd → H2O + dCDP + trdox in the cytosol_0. 2'-Deoxycytidine diphosphate:oxidized-thioredoxin 2'-oxidoreductase (EC 1.17.4.1), encoded by Aliivibrio_sp._A2_bc49__testmultiplegenomes.RAST.CDS.1141 or Aliivibrio_sp._A2_bc49__testmultiplegenomes.RAST.CDS.1140.
- ATP + dCDP ⇌ ADP + dCTP in the cytosol_0. ATP dCDP phosphotransferase (EC 2.7.4.6), encoded by Aliivibrio_sp._A2_bc49__testmultiplegenomes.RAST.CDS.1781.
- dCTP + Cytidine ⇌ CMP + H+ + dCDP in the cytosol_0. dCTP:cytidine 5'-phosphotransferase (EC 2.7.1.48), encoded by Aliivibrio_sp._A2_bc49__testmultiplegenomes.RAST.CDS.510.
- ATP + H+ + dCMP ⇌ ADP + dCDP in the cytosol_0. ATP dCMP phosphotransferase (EC 2.7.4.14, 2.7.4.25), encoded by Aliivibrio_sp._A2_bc49__testmultiplegenomes.RAST.CDS.502.
- Uridine + dCTP ⇌ H+ + UMP + dCDP in the cytosol_0. dCTP:uridine 5'-phosphotransferase (EC 2.7.1.48), encoded by Aliivibrio_sp._A2_bc49__testmultiplegenomes.RAST.CDS.510.
- dATP + Uridine ⇌ H+ + UMP + dADP in the cytosol_0. dATP:uridine 5'-phosphotransferase (EC 2.7.1.48), encoded by Aliivibrio_sp._A2_bc49__testmultiplegenomes.RAST.CDS.510.
- H2O + UMP → Phosphate + Uridine in the cytosol_0. Uridine 5'-monophosphate phosphohydrolase (EC 3.1.3.5), encoded by (Aliivibrio_sp._A2_bc49__testmultiplegenomes.RAST.CDS.210 or Aliivibrio_sp._A2_bc49__testmultiplegenomes.RAST.CDS.2374) or (Aliivibrio_sp._A2_bc49__testmultiplegenomes.RAST.CDS.3233 or Aliivibrio_sp._A2_bc49__testmultiplegenomes.RAST.CDS.1603) or Aliivibrio_sp._A2_bc49__testmultiplegenomes.RAST.CDS.210.
- Uridine + TTP → H+ + UMP + dTDP in the cytosol_0. dTTP:uridine 5'-phosphotransferase (EC 2.7.1.48), encoded by Aliivibrio_sp._A2_bc49__testmultiplegenomes.RAST.CDS.510.
- dGTP + Uridine ⇌ H+ + UMP + dGDP in the cytosol_0. dGTP:uridine 5'-phosphotransferase (EC 2.7.1.48), encoded by Aliivibrio_sp._A2_bc49__testmultiplegenomes.RAST.CDS.510.
- ATP + H+ + UMP ⇌ ADP + UDP in the cytosol_0. ATP UMP phosphotransferase (EC 2.7.4.14, 2.7.4.22, 2.7.4.4), encoded by Aliivibrio_sp._A2_bc49__testmultiplegenomes.RAST.CDS.291.
- Uridine + dUTP ⇌ H+ + UMP + dUDP in the cytosol_0. dUTP:uridine 5'-phosphotransferase (EC 2.7.1.48), encoded by Aliivibrio_sp._A2_bc49__testmultiplegenomes.RAST.CDS.510.
- ITP + Uridine ⇌ H+ + IDP + UMP in the cytosol_0. ITP:uridine 5'-phosphotransferase (EC 2.7.1.48), encoded by Aliivibrio_sp._A2_bc49__testmultiplegenomes.RAST.CDS.510.
- ITP + Cytidine ⇌ CMP + H+ + IDP in the cytosol_0. ITP:cytidine 5'-phosphotransferase (EC 2.7.1.48), encoded by Aliivibrio_sp._A2_bc49__testmultiplegenomes.RAST.CDS.510.
- dUTP + Cytidine ⇌ CMP + H+ + dUDP in the cytosol_0. dUTP:cytidine 5'-phosphotransferase (EC 2.7.1.48), encoded by Aliivibrio_sp._A2_bc49__testmultiplegenomes.RAST.CDS.510.
- ATP + dUDP ⇌ ADP + dUTP in the cytosol_0. ATP dUDP phosphotransferase (EC 2.7.4.6), encoded by Aliivibrio_sp._A2_bc49__testmultiplegenomes.RAST.CDS.1781.
- ATP + H+ + dUMP ⇌ ADP + dUDP in the cytosol_0. ATP dUMP phosphotransferase (EC 2.7.4.4, 2.7.4.9), encoded by Aliivibrio_sp._A2_bc49__testmultiplegenomes.RAST.CDS.528.
- dGTP + Cytidine ⇌ CMP + H+ + dGDP in the cytosol_0. dGTP:cytidine 5'-phosphotransferase (EC 2.7.1.48), encoded by Aliivibrio_sp._A2_bc49__testmultiplegenomes.RAST.CDS.510.
- ATP + dTDP ⇌ ADP + TTP in the cytosol_0. ATP dTDP phosphotransferase (EC 2.7.4.6), encoded by Aliivibrio_sp._A2_bc49__testmultiplegenomes.RAST.CDS.1781.
- TTP + Cytidine → CMP + H+ + dTDP in the cytosol_0. dTTP:cytidine 5'-phosphotransferase (EC 2.7.1.48), encoded by Aliivibrio_sp._A2_bc49__testmultiplegenomes.RAST.CDS.510.
- ATP + H+ + dTMP ⇌ ADP + dTDP in the cytosol_0. ATP:dTMP phosphotransferase (EC 2.7.4.12, 2.7.4.13, 2.7.4.9), encoded by Aliivibrio_sp._A2_bc49__testmultiplegenomes.RAST.CDS.528.
- UTP + Uridine → UDP + H+ + UMP in the cytosol_0. UTP:uridine 5'-phosphotransferase (EC 2.7.1.48), encoded by Aliivibrio_sp._A2_bc49__testmultiplegenomes.RAST.CDS.510.
- Phosphate + Uridine ⇌ Uracil + Ribose 1-phosphate in the cytosol_0. Uridine phosphate alpha D ribosyltransferase (EC 2.4.2.2, 2.4.2.3), encoded by Aliivibrio_sp._A2_bc49__testmultiplegenomes.RAST.CDS.766.
- Uracil + PRPP → PPi + H+ + UMP in the cytosol_0. UMP diphosphate phospho alpha D ribosyltransferase (EC 2.4.2.9), encoded by Aliivibrio_sp._A2_bc49__testmultiplegenomes.RAST.CDS.323.
- Phosphate + Deoxyuridine ⇌ Uracil + deoxyribose-1-phosphate in the cytosol_0. deoxyuridine:orthophosphate 2-deoxy-D-ribosyltransferase (EC 2.4.2.1, 2.4.2.23, 2.4.2.3), encoded by Aliivibrio_sp._A2_bc49__testmultiplegenomes.RAST.CDS.1895 or Aliivibrio_sp._A2_bc49__testmultiplegenomes.RAST.CDS.3242.
- Phosphate + Thymidine ⇌ Thymine + deoxyribose-1-phosphate in the cytosol_0. thymidine phosphate deoxy alpha D ribosyltransferase (EC 2.4.2.2, 2.4.2.4), encoded by Aliivibrio_sp._A2_bc49__testmultiplegenomes.RAST.CDS.1897.
- GTP + Uridine → GDP + H+ + UMP in the cytosol_0. GTP:uridine 5'-phosphotransferase (EC 2.7.1.48), encoded by Aliivibrio_sp._A2_bc49__testmultiplegenomes.RAST.CDS.510.
- ATP + Uridine → ADP + H+ + UMP in the cytosol_0. ATP:uridine 5'-phosphotransferase (EC 2.7.1.48), encoded by Aliivibrio_sp._A2_bc49__testmultiplegenomes.RAST.CDS.510.
- dATP + Cytidine ⇌ CMP + H+ + dADP in the cytosol_0. dATP:cytidine 5'-phosphotransferase (EC 2.7.1.48), encoded by Aliivibrio_sp._A2_bc49__testmultiplegenomes.RAST.CDS.510.
- ATP + CDP ⇌ ADP + CTP in the cytosol_0. ATP CDP phosphotransferase (EC 2.7.4.6), encoded by Aliivibrio_sp._A2_bc49__testmultiplegenomes.RAST.CDS.1781.
- CTP + trdrd → H2O + dCTP + trdox in the cytosol_0. 2 Deoxyuridine 5 triphosphate oxydized thioredoxin 2 oxidoreductase (EC 1.17.4.2), encoded by Aliivibrio_sp._A2_bc49__testmultiplegenomes.RAST.CDS.3072.
- H2O + CTP → PPi + CMP + 2 H+ in the cytosol_0. CTP diphosphohydrolase diphosphate forming (EC 3.6.1.-, 3.6.1.65, 3.6.1.8), encoded by Aliivibrio_sp._A2_bc49__testmultiplegenomes.RAST.CDS.203.
- ATP + 2'-Deoxy-5-hydroxymethylcytidine-5'-diphosphate → ADP + 2'-Deoxy-5-hydroxymethylcytidine-5'-triphosphate in the cytosol_0. ATP 2 deoxy 5 hydroxymethylcytidine 5 diphosphate phosphotransferase (EC 2.7.4.6), encoded by Aliivibrio_sp._A2_bc49__testmultiplegenomes.RAST.CDS.1781.
- H2O + dCMP → Phosphate + Deoxycytidine in the cytosol_0. 2'-Deoxycytidine 5'-monophosphate phosphohydrolase (EC 3.1.3.-, 3.1.3.5), encoded by Aliivibrio_sp._A2_bc49__testmultiplegenomes.RAST.CDS.210 or (Aliivibrio_sp._A2_bc49__testmultiplegenomes.RAST.CDS.3233 or Aliivibrio_sp._A2_bc49__testmultiplegenomes.RAST.CDS.1603) or (Aliivibrio_sp._A2_bc49__testmultiplegenomes.RAST.CDS.2374 or Aliivibrio_sp._A2_bc49__testmultiplegenomes.RAST.CDS.210).
- H2O + H+ + Deoxycytidine → NH3 + Deoxyuridine in the cytosol_0. Deoxycytidine aminohydrolase (EC 3.5.4.14, 3.5.4.5), encoded by Aliivibrio_sp._A2_bc49__testmultiplegenomes.RAST.CDS.804.
- ATP + Deoxyuridine → ADP + H+ + dUMP in the cytosol_0. ATP:deoxyuridine 5'-phosphotransferase (EC 2.7.1.21), encoded by Aliivibrio_sp._A2_bc49__testmultiplegenomes.RAST.CDS.676.
- H2O + dUMP → Phosphate + Deoxyuridine in the cytosol_0. 2 Deoxyuridine 5 monophosphate phosphohydrolase (EC 3.1.3.5), encoded by Aliivibrio_sp._A2_bc49__testmultiplegenomes.RAST.CDS.210 or Aliivibrio_sp._A2_bc49__testmultiplegenomes.RAST.CDS.210 or (Aliivibrio_sp._A2_bc49__testmultiplegenomes.RAST.CDS.1603 or Aliivibrio_sp._A2_bc49__testmultiplegenomes.RAST.CDS.3233) or (Aliivibrio_sp._A2_bc49__testmultiplegenomes.RAST.CDS.2374 or Aliivibrio_sp._A2_bc49__testmultiplegenomes.RAST.CDS.210).
- 5-10-Methylenetetrahydrofolate + dUMP → dTMP + Dihydrofolate in the cytosol_0. 5,10-Methylenetetrahydrofolate:dUMP C-methyltransferase (EC 2.1.1.45), encoded by Aliivibrio_sp._A2_bc49__testmultiplegenomes.RAST.CDS.1959.
- H2O + dTMP → Phosphate + Thymidine in the cytosol_0. Thymidylate 5'-phosphohydrolase (EC 3.1.3.35, 3.1.3.5), encoded by (Aliivibrio_sp._A2_bc49__testmultiplegenomes.RAST.CDS.210 or Aliivibrio_sp._A2_bc49__testmultiplegenomes.RAST.CDS.2374) or (Aliivibrio_sp._A2_bc49__testmultiplegenomes.RAST.CDS.3233 or Aliivibrio_sp._A2_bc49__testmultiplegenomes.RAST.CDS.1603) or Aliivibrio_sp._A2_bc49__testmultiplegenomes.RAST.CDS.210.
- ATP + Thymidine → ADP + H+ + dTMP in the cytosol_0. ATP:thymidine 5'-phosphotransferase (EC 2.7.1.21), encoded by Aliivibrio_sp._A2_bc49__testmultiplegenomes.RAST.CDS.676.
- H2O + UDP-glucose → 2 H+ + Glucose-1-phosphate + UMP in the cytosol_0. UDP glucose glucophosphohydrolase (EC 3.6.1.45, 3.6.1.8, 3.6.1.9), encoded by Aliivibrio_sp._A2_bc49__testmultiplegenomes.RAST.CDS.1603.
- H2O + H+ + dCMP → NH3 + dUMP in the cytosol_0. dCMP aminohydrolase (EC 3.5.4.12), encoded by Aliivibrio_sp._A2_bc49__testmultiplegenomes.RAST.CDS.3864.
- PRPP + Orotate → PPi + H+ + Orotidylic acid in the cytosol_0. Orotidine 5 phosphate diphosphate phospho alpha D ribosyl transferase (EC 2.4.2.10), encoded by Aliivibrio_sp._A2_bc49__testmultiplegenomes.RAST.CDS.2318.
- H+ + Orotidylic acid → CO2 + UMP in the cytosol_0. orotidine 5 phosphate carboxy lyase UMP forming (EC 4.1.1.23), encoded by Aliivibrio_sp._A2_bc49__testmultiplegenomes.RAST.CDS.507.
- H2O + S-Dihydroorotate ⇌ H+ + N-Carbamoyl-L-aspartate in the cytosol_0. (S)-Dihydroorotate amidohydrolase (EC 3.5.2.3), encoded by Aliivibrio_sp._A2_bc49__testmultiplegenomes.RAST.CDS.3252.
- H2O + 2',3'-Cyclic CMP → H+ + 3'-CMP in the cytosol_0. 2',3'-Cyclic CMP 3'-nucleotidohydrolase (EC 3.1.4.16), encoded by Aliivibrio_sp._A2_bc49__testmultiplegenomes.RAST.CDS.2102.
- H2O + CMP → Phosphate + Cytidine in the cytosol_0. Cytidine-5'-monophosphate phosphohydrolase (EC 3.1.3.5, 3.1.3.91), encoded by (Aliivibrio_sp._A2_bc49__testmultiplegenomes.RAST.CDS.2374 or Aliivibrio_sp._A2_bc49__testmultiplegenomes.RAST.CDS.210) or (Aliivibrio_sp._A2_bc49__testmultiplegenomes.RAST.CDS.1603 or Aliivibrio_sp._A2_bc49__testmultiplegenomes.RAST.CDS.3233) or Aliivibrio_sp._A2_bc49__testmultiplegenomes.RAST.CDS.210.
- GTP + Cytidine → GDP + CMP + H+ in the cytosol_0. GTP:cytidine 5'-phosphotransferase (EC 2.7.1.-, 2.7.1.48), encoded by Aliivibrio_sp._A2_bc49__testmultiplegenomes.RAST.CDS.510.
- ATP + Cytidine → ADP + CMP + H+ in the cytosol_0. ATP:cytidine 5'-phosphotransferase (EC 2.7.1.-, 2.7.1.213, 2.7.1.48), encoded by Aliivibrio_sp._A2_bc49__testmultiplegenomes.RAST.CDS.510.
- UTP + Cytidine → UDP + CMP + H+ in the cytosol_0. UTP:cytidine 5'-phosphotransferase (EC 2.7.1.48), encoded by Aliivibrio_sp._A2_bc49__testmultiplegenomes.RAST.CDS.510.
- H2O + H+ + Cytidine → NH3 + Uridine in the cytosol_0. Cytidine aminohydrolase (EC 3.5.4.5), encoded by Aliivibrio_sp._A2_bc49__testmultiplegenomes.RAST.CDS.804.
- H2O + 2',3'-Cyclic UMP → H+ + 3'-UMP in the cytosol_0. 2',3'-Cyclic UMP 3'-nucleotidohydrolase (EC 3.1.4.16), encoded by Aliivibrio_sp._A2_bc49__testmultiplegenomes.RAST.CDS.2102.
- H2O + H+ + 5-Methylcytosine → NH3 + Thymine in the cytosol_0. 5-Methylcytosine aminohydrolase (EC 3.5.4.1), encoded by Aliivibrio_sp._A2_bc49__testmultiplegenomes.RAST.CDS.1870.
- H2O + 2 ATP + L-Glutamine + H2CO3 → 2 ADP + Phosphate + L-Glutamate + 2 H+ + Carbamoylphosphate in the cytosol_0. hydrogen carbonate L glutamine amido ligase ADP forming carbamate phosphorylating (EC 6.3.5.5), encoded by Aliivibrio_sp._A2_bc49__testmultiplegenomes.RAST.CDS.1929 and Aliivibrio_sp._A2_bc49__testmultiplegenomes.RAST.CDS.1930.
- L-Aspartate + Carbamoylphosphate → Phosphate + H+ + N-Carbamoyl-L-aspartate in the cytosol_0. Carbamoyl-phosphate:L-aspartate carbamoyltransferase (EC 2.1.3.2), encoded by Aliivibrio_sp._A2_bc49__testmultiplegenomes.RAST.CDS.2012 or Aliivibrio_sp._A2_bc49__testmultiplegenomes.RAST.CDS.2013.
- H2O + CMP ⇌ ribose-5-phosphate + Cytosine in the cytosol_0. Cytidine 5 monophosphate phosphoribohydrolase (EC 3.2.2.10), encoded by Aliivibrio_sp._A2_bc49__testmultiplegenomes.RAST.CDS.1804.
- H2O + H+ + Cytosine → NH3 + Uracil in the cytosol_0. Cytosine aminohydrolase (EC 3.5.4.1), encoded by Aliivibrio_sp._A2_bc49__testmultiplegenomes.RAST.CDS.1870.
- UDP + trdrd → H2O + dUDP + trdox in the cytosol_0. 2 Deoxyuridine 5 diphosphate oxidized thioredoxin 2 oxidoreductase (EC 1.17.4.1), encoded by Aliivibrio_sp._A2_bc49__testmultiplegenomes.RAST.CDS.1141 or Aliivibrio_sp._A2_bc49__testmultiplegenomes.RAST.CDS.1140.
- NADP + trdrd → NADPH + H+ + trdox in the cytosol_0. NADPH oxidized thioredoxin oxidoreductase (EC 1.6.4.5, 1.8.1.9), encoded by Aliivibrio_sp._A2_bc49__testmultiplegenomes.RAST.CDS.1458.
- ATP + UDP ⇌ ADP + UTP in the cytosol_0. ATP UDP phosphotransferase (EC 2.7.4.6), encoded by Aliivibrio_sp._A2_bc49__testmultiplegenomes.RAST.CDS.1781.
- H2O + UTP → PPi + 2 H+ + UMP in the cytosol_0. Uridine triphosphate pyrophosphohydrolase (EC 3.6.1.19, 3.6.1.8), encoded by Aliivibrio_sp._A2_bc49__testmultiplegenomes.RAST.CDS.203.
- H2O + ATP + L-Glutamine + UTP → ADP + Phosphate + L-Glutamate + CTP + 2 H+ in the cytosol_0. UTP L glutamine amido ligase ADP forming (EC 6.3.4.2), encoded by Aliivibrio_sp._A2_bc49__testmultiplegenomes.RAST.CDS.204.
- UTP + trdrd → H2O + dUTP + trdox in the cytosol_0. 2 Deoxyuridine 5 triphosphate oxydized thioredoxin 2 oxidoreductase (EC 1.17.4.2), encoded by Aliivibrio_sp._A2_bc49__testmultiplegenomes.RAST.CDS.3072.
- ATP + NH3 + UTP → ADP + Phosphate + CTP + 2 H+ in the cytosol_0. UTP:ammonia ligase(ADP-forming) (EC 6.3.4.2), encoded by Aliivibrio_sp._A2_bc49__testmultiplegenomes.RAST.CDS.204.

Genes: Aliivibrio_sp._A2_bc49__testmultiplegenomes.RAST.CDS.502, Aliivibrio_sp._A2_bc49__testmultiplegenomes.RAST.CDS.1781, Aliivibrio_sp._A2_bc49__testmultiplegenomes.RAST.CDS.510, Aliivibrio_sp._A2_bc49__testmultiplegenomes.RAST.CDS.210, Aliivibrio_sp._A2_bc49__testmultiplegenomes.RAST.CDS.3233, Aliivibrio_sp._A2_bc49__testmultiplegenomes.RAST.CDS.1603, Aliivibrio_sp._A2_bc49__testmultiplegenomes.RAST.CDS.2374, Aliivibrio_sp._A2_bc49__testmultiplegenomes.RAST.CDS.3072, Aliivibrio_sp._A2_bc49__testmultiplegenomes.RAST.CDS.507, Aliivibrio_sp._A2_bc49__testmultiplegenomes.RAST.CDS.1870, Aliivibrio_sp._A2_bc49__testmultiplegenomes.RAST.CDS.3864, Aliivibrio_sp._A2_bc49__testmultiplegenomes.RAST.CDS.2318, Aliivibrio_sp._A2_bc49__testmultiplegenomes.RAST.CDS.3252, Aliivibrio_sp._A2_bc49__testmultiplegenomes.RAST.CDS.2102, Aliivibrio_sp._A2_bc49__testmultiplegenomes.RAST.CDS.203, Aliivibrio_sp._A2_bc49__testmultiplegenomes.RAST.CDS.1897, Aliivibrio_sp._A2_bc49__testmultiplegenomes.RAST.CDS.676, Aliivibrio_sp._A2_bc49__testmultiplegenomes.RAST.CDS.323, Aliivibrio_sp._A2_bc49__testmultiplegenomes.RAST.CDS.204, Aliivibrio_sp._A2_bc49__testmultiplegenomes.RAST.CDS.2012, Aliivibrio_sp._A2_bc49__testmultiplegenomes.RAST.CDS.2013, Aliivibrio_sp._A2_bc49__testmultiplegenomes.RAST.CDS.1929, Aliivibrio_sp._A2_bc49__testmultiplegenomes.RAST.CDS.1930, Aliivibrio_sp._A2_bc49__testmultiplegenomes.RAST.CDS.766, Aliivibrio_sp._A2_bc49__testmultiplegenomes.RAST.CDS.528, Aliivibrio_sp._A2_bc49__testmultiplegenomes.RAST.CDS.804, Aliivibrio_sp._A2_bc49__testmultiplegenomes.RAST.CDS.1804, Aliivibrio_sp._A2_bc49__testmultiplegenomes.RAST.CDS.1141, Aliivibrio_sp._A2_bc49__testmultiplegenomes.RAST.CDS.1140, Aliivibrio_sp._A2_bc49__testmultiplegenomes.RAST.CDS.291, Aliivibrio_sp._A2_bc49__testmultiplegenomes.RAST.CDS.1895, Aliivibrio_sp._A2_bc49__testmultiplegenomes.RAST.CDS.3242, Aliivibrio_sp._A2_bc49__testmultiplegenomes.RAST.CDS.1458, Aliivibrio_sp._A2_bc49__testmultiplegenomes.RAST.CDS.1959